NAD(+) biosynthesis in Rhodovulum euryhalinum

Class: Cofactor biosynthesis. Proteins placed by automatic annotation (unreviewed entries).

Sub-pathway: nicotinate D-ribonucleotide from nicotinate
Step 1 of 1: nicotinate phosphoribosyltransferase (EC 6.3.4.21). Genes: pncB (EV655_10264, A0A4V2SAX2)
  5-phospho-alpha-D-ribose 1-diphosphate + nicotinate + ATP + H2O = nicotinate beta-D-ribonucleotide + ADP + phosphate + diphosphate [RHEA:36163]

Sub-pathway: deamido-NAD(+) from nicotinate D-ribonucleotide
Step 1 of 1: nicotinate-nucleotide adenylyltransferase (EC 2.7.7.18). Genes: nadD (EV655_1075, A0A4R2KDT1)
  nicotinate beta-D-ribonucleotide + ATP + H(+) = deamido-NAD(+) + diphosphate [RHEA:22860]

Sub-pathway: NAD(+) from deamido-NAD(+) (L-Gln route)
Step 1 of 1: NAD(+) synthase (glutamine-hydrolyzing) (EC 6.3.5.1). Genes: nadE (EV655_105179, A0A4R2KHY1)
  deamido-NAD(+) + L-glutamine + ATP + H2O = L-glutamate + AMP + diphosphate + NAD(+) + H(+) [RHEA:24384]

Sub-pathway: quinolinate from L-kynurenine
Step 2 of 3: kynureninase (EC 3.7.1.3). Genes: kynU (EV655_11098, A0A4R2KA71)
  L-kynurenine + H2O = anthranilate + L-alanine + H(+) [RHEA:16813]
  3-hydroxy-L-kynurenine + H2O = 3-hydroxyanthranilate + L-alanine + H(+) [RHEA:25143]
